Glycolysis in Dermatobacter hominis Kera-3

Genome GCF_020715685.1 (Actinomycetota); 11 of 18 orthologous groups present.

- Pgi, Glucose-6-phosphate isomerase (COG0166; EC 5.3.1.9): LH044_RS18560 (WP_227757082.1, 551 aa)
  alpha-D-glucose 6-phosphate = beta-D-fructose 6-phosphate
- PfkA, 6-phosphofructokinase, ATP- or PPi-dependent (COG0205; EC 2.7.1.11;EC 2.7.1.90): LH044_RS00055 (WP_227757754.1, 344 aa)
  beta-D-fructose 6-phosphate + ATP = beta-D-fructose 1,6-bisphosphate + ADP + H(+); beta-D-fructose 6-phosphate + diphosphate = beta-D-fructose 1,6-bisphosphate + phosphate + H(+)
- RbsK, 6-phosphofructokinase, ribokinase family (COG0524; EC 2.7.1.11): LH044_RS09295 (WP_227759749.1, 340 aa)
  beta-D-fructose 6-phosphate + ATP = beta-D-fructose 1,6-bisphosphate + ADP + H(+)
- Fba1, Fructose bisphosphate aldolase, class I (COG3588; EC 4.1.2.13): LH044_RS01590 (WP_227758044.1, 293 aa)
  beta-D-fructose 1,6-bisphosphate = D-glyceraldehyde 3-phosphate + dihydroxyacetone phosphate
- TpiA, Triosephosphate isomerase (COG0149; EC 5.3.1.1): LH044_RS04200 (WP_227758549.1, 259 aa)
  D-glyceraldehyde 3-phosphate = dihydroxyacetone phosphate
- GapA, Glyceraldehyde-3-phosphate dehydrogenase (COG0057; EC 1.2.1.12): LH044_RS04210 (WP_227758551.1, 336 aa)
  D-glyceraldehyde 3-phosphate + phosphate + NAD(+) = (2R)-3-phospho-glyceroyl phosphate + NADH + H(+)
- Pgk, 3-phosphoglycerate kinase (COG0126; EC 2.7.2.3): LH044_RS04205 (WP_227758550.1, 379 aa)
  (2R)-3-phosphoglycerate + ATP = (2R)-3-phospho-glyceroyl phosphate + ADP
- GpmA, Phosphoglycerate mutase, BPG-dependent (COG0588; EC 5.4.2.11): LH044_RS12265 (WP_227755874.1, 253 aa)
  (2R)-2-phosphoglycerate = (2R)-3-phosphoglycerate
- ApgM, Phosphoglycerate mutase, BPG-independent, archaeal type (COG3635; EC 5.4.2.12): LH044_RS06730 (WP_227759032.1, 386 aa)
  (2R)-2-phosphoglycerate = (2R)-3-phosphoglycerate
- Eno, Enolase (COG0148; EC 4.2.1.11): LH044_RS09135 (WP_227759719.1, 431 aa)
  (2R)-2-phosphoglycerate = phosphoenolpyruvate + H2O
- PykF, Pyruvate kinase (COG0469; EC 2.7.1.40): LH044_RS02620 (WP_227758243.1, 477 aa)
  pyruvate + ATP = phosphoenolpyruvate + ADP + H(+)
Not found in this genome: Glk (COG0837), Hxk (COG5026), OxdD (COG2140), Pfk2 (COG4809), Fba (COG0191), FbaB (COG1830), GpmI (COG0696)
